A KEGG organism pathway
Organism: Tetrahymena thermophila (Eukaryotes > Protists > Alveolates > Ciliates)
The steps and any description are KEGG's general ones. This genome's genes are matched to them by orthology.

Reaction sequence 1
Step 1: L-Ornithine <=> L-Glutamate 5-semialdehyde. L-Ornithine + 2-Oxoglutarate <=> L-Glutamate 5-semialdehyde + L-Glutamate (R00667, EC 2.6.1.13). Catalysed by ornithine--oxo-acid transaminase: TTHERM_01049320.
Step 2: L-Glutamate 5-semialdehyde <=> (S)-1-Pyrroline-5-carboxylate. L-Glutamate 5-semialdehyde <=> (S)-1-Pyrroline-5-carboxylate + H2O (R03314). Non-enzymatic.
Step 3: (S)-1-Pyrroline-5-carboxylate <=> L-Proline. L-Proline + NAD+ <=> (S)-1-Pyrroline-5-carboxylate + NADH + H+ (R01248, EC 1.5.1.2). Catalysed by pyrroline-5-carboxylate reductase: TTHERM_00107210. Alternatively: L-Proline + NADP+ <=> (S)-1-Pyrroline-5-carboxylate + NADPH + H+ (R01251, EC 1.5.1.2). Catalysed by pyrroline-5-carboxylate reductase: TTHERM_00107210.
Step 4: L-Proline => (S)-1-Pyrroline-5-carboxylate. L-Proline + Quinone <=> (S)-1-Pyrroline-5-carboxylate + Hydroquinone (R01253, EC 1.5.5.2). Catalysed by proline dehydrogenase: TTHERM_00295390.

Reaction sequence 2
Step 1: L-Arginine => L-Ornithine. L-Arginine + 2 H2O <=> L-Ornithine + CO2 + 2 Ammonia (R13308, EC 3.5.3.27). Catalysed by arginine dihydrolase: TTHERM_01029920.
Step 2: L-Ornithine => Putrescine. L-Ornithine <=> Putrescine + CO2 (R00670, EC 4.1.1.17). Catalysed by ornithine decarboxylase: TTHERM_00462900.

Reaction sequence 3 (genes listed for only part of it)
Step 1: Putrescine => N-Acetylputrescine. Reaction R01156. No gene is listed for this step.
Step 2: N-Acetylputrescine => N4-Acetylaminobutanal. N-Acetylputrescine + H2O + Oxygen <=> N4-Acetylaminobutanal + Ammonia + Hydrogen peroxide (R04025, EC 1.4.3.4). Catalysed by monoamine oxidase: TTHERM_00840170.
Step 3: N4-Acetylaminobutanal => 4-Acetamidobutanoate. N4-Acetylaminobutanal + NAD+ + H2O <=> 4-Acetamidobutanoate + NADH + H+ (R05050, EC 1.2.1.3). Catalysed by aldehyde dehydrogenase (NAD+): TTHERM_00405530, TTHERM_00530250, TTHERM_00729250; aldehyde dehydrogenase family 7 member A1: TTHERM_00678220.
Step 4: 4-Acetamidobutanoate => 4-Aminobutanoate. Reaction R01987. No gene is listed for this step.

Further reactions
* S-Adenosylmethioninamine + Putrescine => Spermidine. S-Adenosylmethioninamine + Putrescine <=> 5'-Methylthioadenosine + Spermidine (R01920, EC 2.5.1.16). Catalysed by spermidine synthase: TTHERM_00294840, TTHERM_00419690, TTHERM_00647220.
* L-Glutamate 5-semialdehyde => L-Glutamate. L-Glutamate 5-semialdehyde + NADP+ + H2O <=> L-Glutamate + NADPH + H+ (R13148, EC 1.2.1.88). Catalysed by 1-pyrroline-5-carboxylate dehydrogenase: TTHERM_00822160.
* L-Arginine => L-Arginine phosphate. ATP + L-Arginine <=> ADP + L-Arginine phosphate (R00554, EC 2.7.3.3). Catalysed by arginine kinase: TTHERM_00151380, TTHERM_00151390.
* Agmatine => N-Carbamoylputrescine. Agmatine + H2O <=> N-Carbamoylputrescine + Ammonia (R01416, EC 3.5.3.12). Catalysed by agmatine deiminase: TTHERM_00225890.
* 4-Aminobutyraldehyde => 4-Aminobutanoate. 4-Aminobutyraldehyde + NADP+ + H2O <=> 4-Aminobutanoate + NADPH + H+ (R01986, EC 1.2.1.3). Catalysed by aldehyde dehydrogenase (NAD+): TTHERM_00405530, TTHERM_00530250, TTHERM_00729250; aldehyde dehydrogenase family 7 member A1: TTHERM_00678220.
* 4-Aminobutyraldehyde => 4-Aminobutanoate. 4-Aminobutyraldehyde + NAD+ + H2O <=> 4-Aminobutanoate + NADH + H+ (R02549, EC 1.2.1.3). Catalysed by aldehyde dehydrogenase (NAD+): TTHERM_00405530, TTHERM_00530250, TTHERM_00729250; aldehyde dehydrogenase family 7 member A1: TTHERM_00678220.
* L-Glutamate 5-semialdehyde => L-Glutamate. L-Glutamate 5-semialdehyde + NAD+ + H2O <=> L-Glutamate + NADH + H+ (R00245, EC 1.2.1.88). Catalysed by 1-pyrroline-5-carboxylate dehydrogenase: TTHERM_00822160.
* (S)-1-Pyrroline-5-carboxylate => L-Glutamate. (S)-1-Pyrroline-5-carboxylate + NAD+ + 2 H2O <=> L-Glutamate + NADH + H+ (R00707, EC 1.2.1.88). Catalysed by 1-pyrroline-5-carboxylate dehydrogenase: TTHERM_00822160.
* L-1-Pyrroline-3-hydroxy-5-carboxylate => Hydroxyproline. Hydroxyproline + NAD+ <=> L-1-Pyrroline-3-hydroxy-5-carboxylate + NADH + H+ (R03291, EC 1.5.1.2). Catalysed by pyrroline-5-carboxylate reductase: TTHERM_00107210.
* L-1-Pyrroline-3-hydroxy-5-carboxylate => Hydroxyproline. Hydroxyproline + NADP+ <=> L-1-Pyrroline-3-hydroxy-5-carboxylate + NADPH + H+ (R03293, EC 1.5.1.2). Catalysed by pyrroline-5-carboxylate reductase: TTHERM_00107210.
* L-4-Hydroxyglutamate semialdehyde => L-erythro-4-Hydroxyglutamate. L-erythro-4-Hydroxyglutamate + NADH + H+ <=> L-4-Hydroxyglutamate semialdehyde + NAD+ + H2O (R05051, EC 1.2.1.88). Catalysed by 1-pyrroline-5-carboxylate dehydrogenase: TTHERM_00822160.
* L-erythro-4-Hydroxyglutamate => (4R)-4-Hydroxy-2-oxoglutarate. L-erythro-4-Hydroxyglutamate + 2-Oxoglutarate <=> (4R)-4-Hydroxy-2-oxoglutarate + L-Glutamate (R05052, EC 2.6.1.1). Catalysed by aspartate aminotransferase, cytoplasmic: TTHERM_01369760; aspartate aminotransferase, mitochondrial: TTHERM_00192090.
* L-1-Pyrroline-3-hydroxy-5-carboxylate => L-erythro-4-Hydroxyglutamate. L-1-Pyrroline-3-hydroxy-5-carboxylate + NAD+ + 2 H2O <=> L-erythro-4-Hydroxyglutamate + NADH + H+ (R04444, EC 1.2.1.88). Catalysed by 1-pyrroline-5-carboxylate dehydrogenase: TTHERM_00822160.
* L-1-Pyrroline-3-hydroxy-5-carboxylate => L-erythro-4-Hydroxyglutamate. L-1-Pyrroline-3-hydroxy-5-carboxylate + NADP+ + 2 H2O <=> L-erythro-4-Hydroxyglutamate + NADPH + H+ (R04445, EC 1.2.1.88). Catalysed by 1-pyrroline-5-carboxylate dehydrogenase: TTHERM_00822160.
* Peptide => L-Proline. Peptide + H2O <=> L-Proline + Peptide (R00135, EC 3.4.11.5). Catalysed by proline iminopeptidase: TTHERM_00049020, TTHERM_00239190, TTHERM_00760600.

This pathway is Arginine and proline metabolism - Tetrahymena thermophila.
KEGG pathway tet00330
Class: Metabolism > Amino acid metabolism

Modules complete in this genome
* Polyamine biosynthesis, arginine => ornithine => putrescine (M00134)
* Proline degradation, proline => glutamate (M00970)
* Proline metabolism (M00972)
